16S rRNA modification in Clostridium perfringens ATCC 13124

Genome GCF_000013285.1 (Clostridia); 10 of 16 orthologous groups present.

- RsmA, 16S rRNA A1518 and A1519 N6-dimethyltransferase RsmA/KsgA/DIM1 (COG0030; EC 2.1.1.182): CPF_RS13890 (WP_003450598.1, 285 aa)
- RsmB, 16S rRNA C967 or C1407 C5-methylase, RsmB/RsmF family (COG0144; EC 2.1.1.176): CPF_RS09695 (WP_011590944.1, 442 aa)
- RsmD, 16S rRNA G966 N2-methylase RsmD (COG0742; EC 2.1.1.171): CPF_RS09640 (WP_003458525.1, 185 aa)
- RsmE, 16S rRNA U1498 N3-methylase RsmE (COG1385; EC 2.1.1.193): CPF_RS11115 (WP_011591026.1, 250 aa)
- RsmG, 16S rRNA G527 N7-methylase RsmG (COG0357; EC 2.1.1.170): CPF_RS14620 (WP_003459994.1, 239 aa)
- RmsH, 16S rRNA C1402 N4-methylase RsmH (COG0275; EC 2.1.1.199): CPF_RS10310 (WP_003451137.1, 310 aa)
- RsmI, 16S rRNA C1402 (ribose-2'-O) methylase RsmI (COG0313; EC 2.1.1.198): CPF_RS01415 (WP_003453470.1, 280 aa)
- RimM, 16S rRNA maturation factor RimM (COG0806): CPF_RS09545 (WP_003458412.1, 165 aa)
- RsuA, 16S rRNA U516 or 23S rRNA U2605 pseudouridylate synthase RsuA (COG1187; EC 5.4.99.19): CPF_RS05645 (WP_003456143.1, 228 aa), CPF_RS06525 (WP_003449361.1, 236 aa), CPF_RS12430 (WP_003462288.1, 239 aa), CPF_RS12755 (WP_003467491.1, 298 aa)
- YbeY, 16S rRNA maturation RNase YbeY (COG0319): CPF_RS11075 (WP_003455166.1, 168 aa)
Not found in this genome: RsmC (COG2813), IMP4 (COG2136), Nop10 (COG2260), Tsr3 (COG2042), GAR1 (COG3277), RlmE (COG0293)
